Leukotriene metabolism in Homo sapiens (part 7 of 7)
Subsystem of ecHepG2_batch (ecModels, ecHepG2), a genome-scale metabolic model of Homo sapiens. It holds 1279 reactions and 135 genes.

reaction | equation | compartment | EC | gene rule | PMID
HMR_1194_REVNo2: (reversible) (No2) | 2.2694e-06 prot_P20815 [extracellular] + pmet_HMR_1194_REV [mitochondria] → 5-oxo-(6E)-12-epi-LTB4 [mitochondria] + H+ [mitochondria] + NADPH [mitochondria] | several | - | CYP3A5 | -
HMR_1194_REVNo3: (reversible) (No3) | 5.3163e-06 prot_P11511 [extracellular] + pmet_HMR_1194_REV [mitochondria] → 5-oxo-(6E)-12-epi-LTB4 [mitochondria] + H+ [mitochondria] + NADPH [mitochondria] | several | - | CYP19A1 | -
HMR_1194_REVNo4: (reversible) (No4) | 2.2694e-06 prot_P04798 [extracellular] + pmet_HMR_1194_REV [mitochondria] → 5-oxo-(6E)-12-epi-LTB4 [mitochondria] + H+ [mitochondria] + NADPH [mitochondria] | several | - | CYP1A1 | -
HMR_1194_REVNo5: (reversible) (No5) | 2.2694e-06 prot_P24462 [extracellular] + pmet_HMR_1194_REV [mitochondria] → 5-oxo-(6E)-12-epi-LTB4 [mitochondria] + H+ [mitochondria] + NADPH [mitochondria] | several | - | CYP3A7 | -
HMR_1194_REVNo6: (reversible) (No6) | 2.2694e-06 prot_Q96SQ9 [extracellular] + pmet_HMR_1194_REV [mitochondria] → 5-oxo-(6E)-12-epi-LTB4 [mitochondria] + H+ [mitochondria] + NADPH [mitochondria] | several | - | CYP2S1 | -
HMR_1194_REVNo7: (reversible) (No7) | 6.5669e-06 prot_Q9HBI6 [extracellular] + pmet_HMR_1194_REV [mitochondria] → 5-oxo-(6E)-12-epi-LTB4 [mitochondria] + H+ [mitochondria] + NADPH [mitochondria] | several | - | CYP4F11 | -
HMR_1194_REVNo8: (reversible) (No8) | 2.2694e-06 prot_Q9HCS2 [extracellular] + pmet_HMR_1194_REV [mitochondria] → 5-oxo-(6E)-12-epi-LTB4 [mitochondria] + H+ [mitochondria] + NADPH [mitochondria] | several | - | CYP4F12 | -
arm_HMR_1201_REV: (reversible) (arm) | 6,7-dihydro-5-oxo-12-epi-LTB4 + ATP + CoA → pmet_HMR_1201_REV | mitochondria | - | ACSL4 or ACSL3 or SLC27A2 or ACSL1 or ACSL6 or ACSL5 | -
HMR_1201_REVNo1: (reversible) (No1) | 0.0095785 prot_O60488 [extracellular] + pmet_HMR_1201_REV [mitochondria] → 5-oxo-12(S)-hydroxy-eicosa-(8E,10E,14Z)-trienoyl-CoA [mitochondria] + AMP [mitochondria] + PPi [mitochondria] | several | - | ACSL4 | -
arm_HMR_1201: (arm) | 5-oxo-12(S)-hydroxy-eicosa-(8E,10E,14Z)-trienoyl-CoA + AMP + PPi → pmet_HMR_1201 | mitochondria | - | ACSL4 or ACSL3 or SLC27A2 or ACSL1 or ACSL6 or ACSL5 | -
HMR_1201No1: (No1) | 0.00023148 prot_O60488 [extracellular] + pmet_HMR_1201 [mitochondria] → 6,7-dihydro-5-oxo-12-epi-LTB4 [mitochondria] + ATP [mitochondria] + CoA [mitochondria] | several | - | ACSL4 | -
HMR_1201No2: (No2) | 0.00023148 prot_O95573 [extracellular] + pmet_HMR_1201 [mitochondria] → 6,7-dihydro-5-oxo-12-epi-LTB4 [mitochondria] + ATP [mitochondria] + CoA [mitochondria] | several | - | ACSL3 | -
HMR_1201No3: (No3) | 0.00023148 prot_O14975 [extracellular] + pmet_HMR_1201 [mitochondria] → 6,7-dihydro-5-oxo-12-epi-LTB4 [mitochondria] + ATP [mitochondria] + CoA [mitochondria] | several | - | SLC27A2 | -
HMR_1201No4: (No4) | 0.00023148 prot_P33121 [extracellular] + pmet_HMR_1201 [mitochondria] → 6,7-dihydro-5-oxo-12-epi-LTB4 [mitochondria] + ATP [mitochondria] + CoA [mitochondria] | several | - | ACSL1 | -
HMR_1201No5: (No5) | 0.00023148 prot_Q9UKU0 [extracellular] + pmet_HMR_1201 [mitochondria] → 6,7-dihydro-5-oxo-12-epi-LTB4 [mitochondria] + ATP [mitochondria] + CoA [mitochondria] | several | - | ACSL6 | -
HMR_1201No6: (No6) | 0.00023148 prot_Q9ULC5 [extracellular] + pmet_HMR_1201 [mitochondria] → 6,7-dihydro-5-oxo-12-epi-LTB4 [mitochondria] + ATP [mitochondria] + CoA [mitochondria] | several | - | ACSL5 | -
arm_HMR_1204: (arm) | 5-oxo-12(S)-hydroxy-eicosa-(8E,10E,14Z)-trienoyl-CoA + O2 → pmet_HMR_1204 | mitochondria | - | ACOX3 or ACOX1 | -
HMR_1204No1: (No1) | 12.8601 prot_O15254 [extracellular] + pmet_HMR_1204 [mitochondria] → 5-oxo-12(S)-hydroxy-eicosa-(2E,8E,10E,14Z)-tetraenoyl-CoA [mitochondria] + H2O2 [mitochondria] | several | - | ACOX3 | -
arm_HMR_1206: (arm) | 5-oxo-12(S)-hydroxy-eicosa-(2E,8E,10E,14Z)-tetraenoyl-CoA + H2O → pmet_HMR_1206 | mitochondria | - | HADHA or ECHS1 | -
HMR_1206No1: (No1) | 2.3837e-06 prot_P40939 [extracellular] + pmet_HMR_1206 [mitochondria] → 3(S),12(S)-dihydroxy-5-oxo-eicosa-(8E,10E,14Z)-trienoyl-CoA [mitochondria] | several | - | HADHA | -
arm_HMR_1208: (arm) | 3(S),12(S)-dihydroxy-5-oxo-eicosa-(8E,10E,14Z)-trienoyl-CoA + NAD+ → pmet_HMR_1208 | mitochondria | - | HSD17B10 or HADHA or HADH | -
HMR_1208No1: (No1) | 1.5288e-07 prot_Q99714 [extracellular] + pmet_HMR_1208 [mitochondria] → 3,5-dioxo-12(S)-hydroxy-eicosa-(8E,10E,14Z)-trienoyl-CoA [mitochondria] + H+ [mitochondria] + NADH [mitochondria] | several | - | HSD17B10 | -
arm_HMR_1210: (arm) | 3,5-dioxo-12(S)-hydroxy-eicosa-(8E,10E,14Z)-trienoyl-CoA + CoA → pmet_HMR_1210 | mitochondria | - | HADHA or HADHB or ACAA2 | -
HMR_1210No1: (No1) | 2.3837e-06 prot_P40939 [extracellular] + pmet_HMR_1210 [mitochondria] → 3-oxo-10(S)-hydroxy-octadeca-(6E,8E,12Z)-trienoyl-CoA [mitochondria] + acetyl-CoA [mitochondria] | several | - | HADHA | -
arm_HMR_1212: (arm) | 3-oxo-10(S)-hydroxy-octadeca-(6E,8E,12Z)-trienoyl-CoA + H2O → pmet_HMR_1212 | mitochondria | - | ACOT7 or ACOT2 or ACOT1 | -
HMR_1212No1: (No1) | 8.4175e-07 prot_O00154 [extracellular] + pmet_HMR_1212 [mitochondria] → 3-oxo-10(S)-hydroxy-octadeca-(6E,8E,12Z)-trienoate [mitochondria] + CoA [mitochondria] | several | - | ACOT7 | -
HMR_1212No2: (No2) | 8.4175e-07 prot_P49753 [extracellular] + pmet_HMR_1212 [mitochondria] → 3-oxo-10(S)-hydroxy-octadeca-(6E,8E,12Z)-trienoate [mitochondria] + CoA [mitochondria] | several | - | ACOT2 | -
HMR_1212No3: (No3) | 8.4175e-07 prot_Q86TX2 [extracellular] + pmet_HMR_1212 [mitochondria] → 3-oxo-10(S)-hydroxy-octadeca-(6E,8E,12Z)-trienoate [mitochondria] + CoA [mitochondria] | several | - | ACOT1 | -
HMR_1210No2: (No2) | 1.8769e-05 prot_P55084 [extracellular] + pmet_HMR_1210 [mitochondria] → 3-oxo-10(S)-hydroxy-octadeca-(6E,8E,12Z)-trienoyl-CoA [mitochondria] + acetyl-CoA [mitochondria] | several | - | HADHB | -
HMR_1210No3: (No3) | 1.8769e-05 prot_P42765 [extracellular] + pmet_HMR_1210 [mitochondria] → 3-oxo-10(S)-hydroxy-octadeca-(6E,8E,12Z)-trienoyl-CoA [mitochondria] + acetyl-CoA [mitochondria] | several | - | ACAA2 | -
HMR_1208No2: (No2) | 2.3837e-06 prot_P40939 [extracellular] + pmet_HMR_1208 [mitochondria] → 3,5-dioxo-12(S)-hydroxy-eicosa-(8E,10E,14Z)-trienoyl-CoA [mitochondria] + H+ [mitochondria] + NADH [mitochondria] | several | - | HADHA | -
HMR_1208No3: (No3) | 1.5288e-07 prot_Q16836 [extracellular] + pmet_HMR_1208 [mitochondria] → 3,5-dioxo-12(S)-hydroxy-eicosa-(8E,10E,14Z)-trienoyl-CoA [mitochondria] + H+ [mitochondria] + NADH [mitochondria] | several | - | HADH | -
HMR_1206No2: (No2) | 4.9017e-08 prot_P30084 [extracellular] + pmet_HMR_1206 [mitochondria] → 3(S),12(S)-dihydroxy-5-oxo-eicosa-(8E,10E,14Z)-trienoyl-CoA [mitochondria] | several | - | ECHS1 | -
HMR_1204No2: (No2) | 12.8601 prot_Q15067 [extracellular] + pmet_HMR_1204 [mitochondria] → 5-oxo-12(S)-hydroxy-eicosa-(2E,8E,10E,14Z)-tetraenoyl-CoA [mitochondria] + H2O2 [mitochondria] | several | - | ACOX1 | -
HMR_1201_REVNo2: (reversible) (No2) | 0.0095785 prot_O95573 [extracellular] + pmet_HMR_1201_REV [mitochondria] → 5-oxo-12(S)-hydroxy-eicosa-(8E,10E,14Z)-trienoyl-CoA [mitochondria] + AMP [mitochondria] + PPi [mitochondria] | several | - | ACSL3 | -
HMR_1201_REVNo3: (reversible) (No3) | 0.0095785 prot_O14975 [extracellular] + pmet_HMR_1201_REV [mitochondria] → 5-oxo-12(S)-hydroxy-eicosa-(8E,10E,14Z)-trienoyl-CoA [mitochondria] + AMP [mitochondria] + PPi [mitochondria] | several | - | SLC27A2 | -
HMR_1201_REVNo4: (reversible) (No4) | 0.0095785 prot_P33121 [extracellular] + pmet_HMR_1201_REV [mitochondria] → 5-oxo-12(S)-hydroxy-eicosa-(8E,10E,14Z)-trienoyl-CoA [mitochondria] + AMP [mitochondria] + PPi [mitochondria] | several | - | ACSL1 | -
HMR_1201_REVNo5: (reversible) (No5) | 0.0095785 prot_Q9UKU0 [extracellular] + pmet_HMR_1201_REV [mitochondria] → 5-oxo-12(S)-hydroxy-eicosa-(8E,10E,14Z)-trienoyl-CoA [mitochondria] + AMP [mitochondria] + PPi [mitochondria] | several | - | ACSL6 | -
HMR_1201_REVNo6: (reversible) (No6) | 0.0095785 prot_Q9ULC5 [extracellular] + pmet_HMR_1201_REV [mitochondria] → 5-oxo-12(S)-hydroxy-eicosa-(8E,10E,14Z)-trienoyl-CoA [mitochondria] + AMP [mitochondria] + PPi [mitochondria] | several | - | ACSL5 | -
HMR_1194No2: (No2) | 2.1786e-05 prot_P20815 [extracellular] + pmet_HMR_1194 [mitochondria] → 6,7-dihydro-5-oxo-12-epi-LTB4 [mitochondria] + NADP+ [mitochondria] | several | - | CYP3A5 | -
HMR_1194No3: (No3) | 5.3163e-06 prot_P11511 [extracellular] + pmet_HMR_1194 [mitochondria] → 6,7-dihydro-5-oxo-12-epi-LTB4 [mitochondria] + NADP+ [mitochondria] | several | - | CYP19A1 | -
HMR_1194No4: (No4) | 2.1786e-05 prot_P04798 [extracellular] + pmet_HMR_1194 [mitochondria] → 6,7-dihydro-5-oxo-12-epi-LTB4 [mitochondria] + NADP+ [mitochondria] | several | - | CYP1A1 | -
HMR_1194No5: (No5) | 2.1786e-05 prot_P24462 [extracellular] + pmet_HMR_1194 [mitochondria] → 6,7-dihydro-5-oxo-12-epi-LTB4 [mitochondria] + NADP+ [mitochondria] | several | - | CYP3A7 | -
HMR_1194No6: (No6) | 2.1786e-05 prot_Q96SQ9 [extracellular] + pmet_HMR_1194 [mitochondria] → 6,7-dihydro-5-oxo-12-epi-LTB4 [mitochondria] + NADP+ [mitochondria] | several | - | CYP2S1 | -
HMR_1194No7: (No7) | 0.0006065 prot_Q9HBI6 [extracellular] + pmet_HMR_1194 [mitochondria] → 6,7-dihydro-5-oxo-12-epi-LTB4 [mitochondria] + NADP+ [mitochondria] | several | - | CYP4F11 | -
HMR_1194No8: (No8) | 2.1786e-05 prot_Q9HCS2 [extracellular] + pmet_HMR_1194 [mitochondria] → 6,7-dihydro-5-oxo-12-epi-LTB4 [mitochondria] + NADP+ [mitochondria] | several | - | CYP4F12 | -
HMR_1191_REVNo2: (reversible) (No2) | 1.1431e-06 prot_P16152 [extracellular] + pmet_HMR_1191_REV [mitochondria] → 5-oxo-(6E)-12-epi-LTB4 [mitochondria] + H+ [mitochondria] + NADPH [mitochondria] | several | - | CBR1 | -
HMR_1191No2: (No2) | 1.5518e-06 prot_P16152 [extracellular] + pmet_HMR_1191 [mitochondria] → 6-trans-12-epi-LTB4 [mitochondria] + NADP+ [mitochondria] | several | - | CBR1 | -
arm_HMR_1192: (arm) | 5-oxo-(6E)-12-epi-LTB4 + H+ + NADPH → pmet_HMR_1192 | peroxisome | - | DHRS4 or CBR1 | -
HMR_1192No1: (No1) | 1.5518e-06 prot_Q9BTZ2 [extracellular] + pmet_HMR_1192 [peroxisome] → 6-trans-12-epi-LTB4 [peroxisome] + NADP+ [peroxisome] | several | - | DHRS4 | -
arm_HMR_1192_REV: (reversible) (arm) | 6-trans-12-epi-LTB4 + NADP+ → pmet_HMR_1192_REV | peroxisome | - | DHRS4 or CBR1 | -
HMR_1192_REVNo1: (reversible) (No1) | 1.1431e-06 prot_Q9BTZ2 [extracellular] + pmet_HMR_1192_REV [peroxisome] → 5-oxo-(6E)-12-epi-LTB4 [peroxisome] + H+ [peroxisome] + NADPH [peroxisome] | several | - | DHRS4 | -
arm_HMR_1196: (arm) | 5-oxo-(6E)-12-epi-LTB4 + H+ + NADPH → pmet_HMR_1196 | peroxisome | - | CYP2D6 or CYP3A5 or CYP19A1 or CYP1A1 or CYP3A7 or CYP2S1 or CYP4F11 or CYP4F12 | -
HMR_1196No1: (No1) | 2.1786e-05 prot_P10635 [extracellular] + pmet_HMR_1196 [peroxisome] → 6,7-dihydro-5-oxo-12-epi-LTB4 [peroxisome] + NADP+ [peroxisome] | several | - | CYP2D6 | -
arm_HMR_1196_REV: (reversible) (arm) | 6,7-dihydro-5-oxo-12-epi-LTB4 + NADP+ → pmet_HMR_1196_REV | peroxisome | - | CYP2D6 or CYP3A5 or CYP19A1 or CYP1A1 or CYP3A7 or CYP2S1 or CYP4F11 or CYP4F12 | -
HMR_1196_REVNo1: (reversible) (No1) | 2.2694e-06 prot_P10635 [extracellular] + pmet_HMR_1196_REV [peroxisome] → 5-oxo-(6E)-12-epi-LTB4 [peroxisome] + H+ [peroxisome] + NADPH [peroxisome] | several | - | CYP2D6 | -
HMR_1196_REVNo2: (reversible) (No2) | 2.2694e-06 prot_P20815 [extracellular] + pmet_HMR_1196_REV [peroxisome] → 5-oxo-(6E)-12-epi-LTB4 [peroxisome] + H+ [peroxisome] + NADPH [peroxisome] | several | - | CYP3A5 | -
HMR_1196_REVNo3: (reversible) (No3) | 5.3163e-06 prot_P11511 [extracellular] + pmet_HMR_1196_REV [peroxisome] → 5-oxo-(6E)-12-epi-LTB4 [peroxisome] + H+ [peroxisome] + NADPH [peroxisome] | several | - | CYP19A1 | -
HMR_1196_REVNo4: (reversible) (No4) | 2.2694e-06 prot_P04798 [extracellular] + pmet_HMR_1196_REV [peroxisome] → 5-oxo-(6E)-12-epi-LTB4 [peroxisome] + H+ [peroxisome] + NADPH [peroxisome] | several | - | CYP1A1 | -
HMR_1196_REVNo5: (reversible) (No5) | 2.2694e-06 prot_P24462 [extracellular] + pmet_HMR_1196_REV [peroxisome] → 5-oxo-(6E)-12-epi-LTB4 [peroxisome] + H+ [peroxisome] + NADPH [peroxisome] | several | - | CYP3A7 | -
HMR_1196_REVNo6: (reversible) (No6) | 2.2694e-06 prot_Q96SQ9 [extracellular] + pmet_HMR_1196_REV [peroxisome] → 5-oxo-(6E)-12-epi-LTB4 [peroxisome] + H+ [peroxisome] + NADPH [peroxisome] | several | - | CYP2S1 | -
HMR_1196_REVNo7: (reversible) (No7) | 6.5669e-06 prot_Q9HBI6 [extracellular] + pmet_HMR_1196_REV [peroxisome] → 5-oxo-(6E)-12-epi-LTB4 [peroxisome] + H+ [peroxisome] + NADPH [peroxisome] | several | - | CYP4F11 | -
HMR_1196_REVNo8: (reversible) (No8) | 2.2694e-06 prot_Q9HCS2 [extracellular] + pmet_HMR_1196_REV [peroxisome] → 5-oxo-(6E)-12-epi-LTB4 [peroxisome] + H+ [peroxisome] + NADPH [peroxisome] | several | - | CYP4F12 | -
arm_HMR_1203_REV: (reversible) (arm) | 6,7-dihydro-5-oxo-12-epi-LTB4 + ATP + CoA → pmet_HMR_1203_REV | peroxisome | - | ACSL4 or ACSL3 or SLC27A2 or ACSL1 or ACSL6 or ACSL5 | -
HMR_1203_REVNo1: (reversible) (No1) | 0.0095785 prot_O60488 [extracellular] + pmet_HMR_1203_REV [peroxisome] → 5-oxo-12(S)-hydroxy-eicosa-(8E,10E,14Z)-trienoyl-CoA [peroxisome] + AMP [peroxisome] + PPi [peroxisome] | several | - | ACSL4 | -
arm_HMR_1203: (arm) | 5-oxo-12(S)-hydroxy-eicosa-(8E,10E,14Z)-trienoyl-CoA + AMP + PPi → pmet_HMR_1203 | peroxisome | - | ACSL4 or ACSL3 or SLC27A2 or ACSL1 or ACSL6 or ACSL5 | -
HMR_1203No1: (No1) | 0.00023148 prot_O60488 [extracellular] + pmet_HMR_1203 [peroxisome] → 6,7-dihydro-5-oxo-12-epi-LTB4 [peroxisome] + ATP [peroxisome] + CoA [peroxisome] | several | - | ACSL4 | -
HMR_1203No2: (No2) | 0.00023148 prot_O95573 [extracellular] + pmet_HMR_1203 [peroxisome] → 6,7-dihydro-5-oxo-12-epi-LTB4 [peroxisome] + ATP [peroxisome] + CoA [peroxisome] | several | - | ACSL3 | -
HMR_1203No3: (No3) | 0.00023148 prot_O14975 [extracellular] + pmet_HMR_1203 [peroxisome] → 6,7-dihydro-5-oxo-12-epi-LTB4 [peroxisome] + ATP [peroxisome] + CoA [peroxisome] | several | - | SLC27A2 | -
HMR_1203No4: (No4) | 0.00023148 prot_P33121 [extracellular] + pmet_HMR_1203 [peroxisome] → 6,7-dihydro-5-oxo-12-epi-LTB4 [peroxisome] + ATP [peroxisome] + CoA [peroxisome] | several | - | ACSL1 | -
HMR_1203No5: (No5) | 0.00023148 prot_Q9UKU0 [extracellular] + pmet_HMR_1203 [peroxisome] → 6,7-dihydro-5-oxo-12-epi-LTB4 [peroxisome] + ATP [peroxisome] + CoA [peroxisome] | several | - | ACSL6 | -
HMR_1203No6: (No6) | 0.00023148 prot_Q9ULC5 [extracellular] + pmet_HMR_1203 [peroxisome] → 6,7-dihydro-5-oxo-12-epi-LTB4 [peroxisome] + ATP [peroxisome] + CoA [peroxisome] | several | - | ACSL5 | -
arm_HMR_1205: (arm) | 5-oxo-12(S)-hydroxy-eicosa-(8E,10E,14Z)-trienoyl-CoA + O2 → pmet_HMR_1205 | peroxisome | - | ACOX3 or ACOX1 | -
HMR_1205No1: (No1) | 12.8601 prot_O15254 [extracellular] + pmet_HMR_1205 [peroxisome] → 5-oxo-12(S)-hydroxy-eicosa-(2E,8E,10E,14Z)-tetraenoyl-CoA [peroxisome] + H2O2 [peroxisome] | several | - | ACOX3 | -
HMR_1207No1: (No1) | 5-oxo-12(S)-hydroxy-eicosa-(2E,8E,10E,14Z)-tetraenoyl-CoA [peroxisome] + H2O [peroxisome] + 1.5288e-07 prot_Q08426 [extracellular] → 3(S),12(S)-dihydroxy-5-oxo-eicosa-(8E,10E,14Z)-trienoyl-CoA [peroxisome] | several | - | EHHADH | -
arm_HMR_1209: (arm) | 3(S),12(S)-dihydroxy-5-oxo-eicosa-(8E,10E,14Z)-trienoyl-CoA + NAD+ → pmet_HMR_1209 | peroxisome | - | EHHADH or HSD17B4 | -
HMR_1209No1: (No1) | 1.5288e-07 prot_Q08426 [extracellular] + pmet_HMR_1209 [peroxisome] → 3,5-dioxo-12(S)-hydroxy-eicosa-(8E,10E,14Z)-trienoyl-CoA [peroxisome] + H+ [peroxisome] + NADH [peroxisome] | several | - | EHHADH | -
arm_HMR_1211: (arm) | 3,5-dioxo-12(S)-hydroxy-eicosa-(8E,10E,14Z)-trienoyl-CoA + CoA → pmet_HMR_1211 | peroxisome | - | ACAA1 or MYO5B | -
HMR_1211No1: (No1) | 1.8769e-05 prot_P09110 [extracellular] + pmet_HMR_1211 [peroxisome] → 3-oxo-10(S)-hydroxy-octadeca-(6E,8E,12Z)-trienoyl-CoA [peroxisome] + acetyl-CoA [peroxisome] | several | - | ACAA1 | -
arm_HMR_1213: (arm) | 3-oxo-10(S)-hydroxy-octadeca-(6E,8E,12Z)-trienoyl-CoA + H2O → pmet_HMR_1213 | peroxisome | - | ACOT7 or ACOT2 or ACOT1 | -
HMR_1213No1: (No1) | 8.4175e-07 prot_O00154 [extracellular] + pmet_HMR_1213 [peroxisome] → 3-oxo-10(S)-hydroxy-octadeca-(6E,8E,12Z)-trienoate [peroxisome] + CoA [peroxisome] | several | - | ACOT7 | -
HMR_1213No2: (No2) | 8.4175e-07 prot_P49753 [extracellular] + pmet_HMR_1213 [peroxisome] → 3-oxo-10(S)-hydroxy-octadeca-(6E,8E,12Z)-trienoate [peroxisome] + CoA [peroxisome] | several | - | ACOT2 | -
HMR_1213No3: (No3) | 8.4175e-07 prot_Q86TX2 [extracellular] + pmet_HMR_1213 [peroxisome] → 3-oxo-10(S)-hydroxy-octadeca-(6E,8E,12Z)-trienoate [peroxisome] + CoA [peroxisome] | several | - | ACOT1 | -
HMR_1211No2: (No2) | 1.8769e-05 prot_Q9ULV0 [extracellular] + pmet_HMR_1211 [peroxisome] → 3-oxo-10(S)-hydroxy-octadeca-(6E,8E,12Z)-trienoyl-CoA [peroxisome] + acetyl-CoA [peroxisome] | several | - | MYO5B | -
HMR_1209No2: (No2) | 1.4172e-06 prot_P51659 [extracellular] + pmet_HMR_1209 [peroxisome] → 3,5-dioxo-12(S)-hydroxy-eicosa-(8E,10E,14Z)-trienoyl-CoA [peroxisome] + H+ [peroxisome] + NADH [peroxisome] | several | - | HSD17B4 | -
HMR_1205No2: (No2) | 12.8601 prot_Q15067 [extracellular] + pmet_HMR_1205 [peroxisome] → 5-oxo-12(S)-hydroxy-eicosa-(2E,8E,10E,14Z)-tetraenoyl-CoA [peroxisome] + H2O2 [peroxisome] | several | - | ACOX1 | -
HMR_1203_REVNo2: (reversible) (No2) | 0.0095785 prot_O95573 [extracellular] + pmet_HMR_1203_REV [peroxisome] → 5-oxo-12(S)-hydroxy-eicosa-(8E,10E,14Z)-trienoyl-CoA [peroxisome] + AMP [peroxisome] + PPi [peroxisome] | several | - | ACSL3 | -
HMR_1203_REVNo3: (reversible) (No3) | 0.0095785 prot_O14975 [extracellular] + pmet_HMR_1203_REV [peroxisome] → 5-oxo-12(S)-hydroxy-eicosa-(8E,10E,14Z)-trienoyl-CoA [peroxisome] + AMP [peroxisome] + PPi [peroxisome] | several | - | SLC27A2 | -
HMR_1203_REVNo4: (reversible) (No4) | 0.0095785 prot_P33121 [extracellular] + pmet_HMR_1203_REV [peroxisome] → 5-oxo-12(S)-hydroxy-eicosa-(8E,10E,14Z)-trienoyl-CoA [peroxisome] + AMP [peroxisome] + PPi [peroxisome] | several | - | ACSL1 | -
HMR_1203_REVNo5: (reversible) (No5) | 0.0095785 prot_Q9UKU0 [extracellular] + pmet_HMR_1203_REV [peroxisome] → 5-oxo-12(S)-hydroxy-eicosa-(8E,10E,14Z)-trienoyl-CoA [peroxisome] + AMP [peroxisome] + PPi [peroxisome] | several | - | ACSL6 | -
HMR_1203_REVNo6: (reversible) (No6) | 0.0095785 prot_Q9ULC5 [extracellular] + pmet_HMR_1203_REV [peroxisome] → 5-oxo-12(S)-hydroxy-eicosa-(8E,10E,14Z)-trienoyl-CoA [peroxisome] + AMP [peroxisome] + PPi [peroxisome] | several | - | ACSL5 | -
HMR_1196No2: (No2) | 2.1786e-05 prot_P20815 [extracellular] + pmet_HMR_1196 [peroxisome] → 6,7-dihydro-5-oxo-12-epi-LTB4 [peroxisome] + NADP+ [peroxisome] | several | - | CYP3A5 | -
HMR_1196No3: (No3) | 5.3163e-06 prot_P11511 [extracellular] + pmet_HMR_1196 [peroxisome] → 6,7-dihydro-5-oxo-12-epi-LTB4 [peroxisome] + NADP+ [peroxisome] | several | - | CYP19A1 | -
HMR_1196No4: (No4) | 2.1786e-05 prot_P04798 [extracellular] + pmet_HMR_1196 [peroxisome] → 6,7-dihydro-5-oxo-12-epi-LTB4 [peroxisome] + NADP+ [peroxisome] | several | - | CYP1A1 | -
HMR_1196No5: (No5) | 2.1786e-05 prot_P24462 [extracellular] + pmet_HMR_1196 [peroxisome] → 6,7-dihydro-5-oxo-12-epi-LTB4 [peroxisome] + NADP+ [peroxisome] | several | - | CYP3A7 | -
HMR_1196No6: (No6) | 2.1786e-05 prot_Q96SQ9 [extracellular] + pmet_HMR_1196 [peroxisome] → 6,7-dihydro-5-oxo-12-epi-LTB4 [peroxisome] + NADP+ [peroxisome] | several | - | CYP2S1 | -
HMR_1196No7: (No7) | 0.0006065 prot_Q9HBI6 [extracellular] + pmet_HMR_1196 [peroxisome] → 6,7-dihydro-5-oxo-12-epi-LTB4 [peroxisome] + NADP+ [peroxisome] | several | - | CYP4F11 | -
HMR_1196No8: (No8) | 2.1786e-05 prot_Q9HCS2 [extracellular] + pmet_HMR_1196 [peroxisome] → 6,7-dihydro-5-oxo-12-epi-LTB4 [peroxisome] + NADP+ [peroxisome] | several | - | CYP4F12 | -
HMR_1192_REVNo2: (reversible) (No2) | 1.1431e-06 prot_P16152 [extracellular] + pmet_HMR_1192_REV [peroxisome] → 5-oxo-(6E)-12-epi-LTB4 [peroxisome] + H+ [peroxisome] + NADPH [peroxisome] | several | - | CBR1 | -
HMR_1192No2: (No2) | 1.5518e-06 prot_P16152 [extracellular] + pmet_HMR_1192 [peroxisome] → 6-trans-12-epi-LTB4 [peroxisome] + NADP+ [peroxisome] | several | - | CBR1 | -
arm_HMR_1195: (arm) | 5-oxo-(6E)-12-epi-LTB4 + H+ + NADPH → pmet_HMR_1195 | endoplasmic reticulum | - | CYP2D6 or CYP3A5 or CYP19A1 or CYP1A1 or CYP3A7 or CYP2S1 or CYP4F11 or CYP4F12 | -
HMR_1195No1: (No1) | 2.1786e-05 prot_P10635 [extracellular] + pmet_HMR_1195 [endoplasmic reticulum] → 6,7-dihydro-5-oxo-12-epi-LTB4 [endoplasmic reticulum] + NADP+ [endoplasmic reticulum] | several | - | CYP2D6 | -
arm_HMR_1195_REV: (reversible) (arm) | 6,7-dihydro-5-oxo-12-epi-LTB4 + NADP+ → pmet_HMR_1195_REV | endoplasmic reticulum | - | CYP2D6 or CYP3A5 or CYP19A1 or CYP1A1 or CYP3A7 or CYP2S1 or CYP4F11 or CYP4F12 | -
HMR_1195_REVNo1: (reversible) (No1) | 2.2694e-06 prot_P10635 [extracellular] + pmet_HMR_1195_REV [endoplasmic reticulum] → 5-oxo-(6E)-12-epi-LTB4 [endoplasmic reticulum] + H+ [endoplasmic reticulum] + NADPH [endoplasmic reticulum] | several | - | CYP2D6 | -
HMR_1195_REVNo2: (reversible) (No2) | 2.2694e-06 prot_P20815 [extracellular] + pmet_HMR_1195_REV [endoplasmic reticulum] → 5-oxo-(6E)-12-epi-LTB4 [endoplasmic reticulum] + H+ [endoplasmic reticulum] + NADPH [endoplasmic reticulum] | several | - | CYP3A5 | -
HMR_1195_REVNo3: (reversible) (No3) | 5.3163e-06 prot_P11511 [extracellular] + pmet_HMR_1195_REV [endoplasmic reticulum] → 5-oxo-(6E)-12-epi-LTB4 [endoplasmic reticulum] + H+ [endoplasmic reticulum] + NADPH [endoplasmic reticulum] | several | - | CYP19A1 | -
HMR_1195_REVNo4: (reversible) (No4) | 2.2694e-06 prot_P04798 [extracellular] + pmet_HMR_1195_REV [endoplasmic reticulum] → 5-oxo-(6E)-12-epi-LTB4 [endoplasmic reticulum] + H+ [endoplasmic reticulum] + NADPH [endoplasmic reticulum] | several | - | CYP1A1 | -
HMR_1195_REVNo5: (reversible) (No5) | 2.2694e-06 prot_P24462 [extracellular] + pmet_HMR_1195_REV [endoplasmic reticulum] → 5-oxo-(6E)-12-epi-LTB4 [endoplasmic reticulum] + H+ [endoplasmic reticulum] + NADPH [endoplasmic reticulum] | several | - | CYP3A7 | -
HMR_1195_REVNo6: (reversible) (No6) | 2.2694e-06 prot_Q96SQ9 [extracellular] + pmet_HMR_1195_REV [endoplasmic reticulum] → 5-oxo-(6E)-12-epi-LTB4 [endoplasmic reticulum] + H+ [endoplasmic reticulum] + NADPH [endoplasmic reticulum] | several | - | CYP2S1 | -
HMR_1195_REVNo7: (reversible) (No7) | 6.5669e-06 prot_Q9HBI6 [extracellular] + pmet_HMR_1195_REV [endoplasmic reticulum] → 5-oxo-(6E)-12-epi-LTB4 [endoplasmic reticulum] + H+ [endoplasmic reticulum] + NADPH [endoplasmic reticulum] | several | - | CYP4F11 | -
HMR_1195_REVNo8: (reversible) (No8) | 2.2694e-06 prot_Q9HCS2 [extracellular] + pmet_HMR_1195_REV [endoplasmic reticulum] → 5-oxo-(6E)-12-epi-LTB4 [endoplasmic reticulum] + H+ [endoplasmic reticulum] + NADPH [endoplasmic reticulum] | several | - | CYP4F12 | -
arm_HMR_1202_REV: (reversible) (arm) | 6,7-dihydro-5-oxo-12-epi-LTB4 + ATP + CoA → pmet_HMR_1202_REV | endoplasmic reticulum | - | ACSL4 or ACSL3 or SLC27A2 or ACSL1 or ACSL6 or ACSL5 | -
HMR_1202_REVNo1: (reversible) (No1) | 0.0095785 prot_O60488 [extracellular] + pmet_HMR_1202_REV [endoplasmic reticulum] → 5-oxo-12(S)-hydroxy-eicosa-(8E,10E,14Z)-trienoyl-CoA [endoplasmic reticulum] + AMP [endoplasmic reticulum] + PPi [endoplasmic reticulum] | several | - | ACSL4 | -
arm_HMR_1202: (arm) | 5-oxo-12(S)-hydroxy-eicosa-(8E,10E,14Z)-trienoyl-CoA + AMP + PPi → pmet_HMR_1202 | endoplasmic reticulum | - | ACSL4 or ACSL3 or SLC27A2 or ACSL1 or ACSL6 or ACSL5 | -
HMR_1202No1: (No1) | 0.00023148 prot_O60488 [extracellular] + pmet_HMR_1202 [endoplasmic reticulum] → 6,7-dihydro-5-oxo-12-epi-LTB4 [endoplasmic reticulum] + ATP [endoplasmic reticulum] + CoA [endoplasmic reticulum] | several | - | ACSL4 | -
HMR_1202No2: (No2) | 0.00023148 prot_O95573 [extracellular] + pmet_HMR_1202 [endoplasmic reticulum] → 6,7-dihydro-5-oxo-12-epi-LTB4 [endoplasmic reticulum] + ATP [endoplasmic reticulum] + CoA [endoplasmic reticulum] | several | - | ACSL3 | -
HMR_1202No3: (No3) | 0.00023148 prot_O14975 [extracellular] + pmet_HMR_1202 [endoplasmic reticulum] → 6,7-dihydro-5-oxo-12-epi-LTB4 [endoplasmic reticulum] + ATP [endoplasmic reticulum] + CoA [endoplasmic reticulum] | several | - | SLC27A2 | -
HMR_1202No4: (No4) | 0.00023148 prot_P33121 [extracellular] + pmet_HMR_1202 [endoplasmic reticulum] → 6,7-dihydro-5-oxo-12-epi-LTB4 [endoplasmic reticulum] + ATP [endoplasmic reticulum] + CoA [endoplasmic reticulum] | several | - | ACSL1 | -
HMR_1202No5: (No5) | 0.00023148 prot_Q9UKU0 [extracellular] + pmet_HMR_1202 [endoplasmic reticulum] → 6,7-dihydro-5-oxo-12-epi-LTB4 [endoplasmic reticulum] + ATP [endoplasmic reticulum] + CoA [endoplasmic reticulum] | several | - | ACSL6 | -
HMR_1202No6: (No6) | 0.00023148 prot_Q9ULC5 [extracellular] + pmet_HMR_1202 [endoplasmic reticulum] → 6,7-dihydro-5-oxo-12-epi-LTB4 [endoplasmic reticulum] + ATP [endoplasmic reticulum] + CoA [endoplasmic reticulum] | several | - | ACSL5 | -
HMR_1202_REVNo2: (reversible) (No2) | 0.0095785 prot_O95573 [extracellular] + pmet_HMR_1202_REV [endoplasmic reticulum] → 5-oxo-12(S)-hydroxy-eicosa-(8E,10E,14Z)-trienoyl-CoA [endoplasmic reticulum] + AMP [endoplasmic reticulum] + PPi [endoplasmic reticulum] | several | - | ACSL3 | -
HMR_1202_REVNo3: (reversible) (No3) | 0.0095785 prot_O14975 [extracellular] + pmet_HMR_1202_REV [endoplasmic reticulum] → 5-oxo-12(S)-hydroxy-eicosa-(8E,10E,14Z)-trienoyl-CoA [endoplasmic reticulum] + AMP [endoplasmic reticulum] + PPi [endoplasmic reticulum] | several | - | SLC27A2 | -
HMR_1202_REVNo4: (reversible) (No4) | 0.0095785 prot_P33121 [extracellular] + pmet_HMR_1202_REV [endoplasmic reticulum] → 5-oxo-12(S)-hydroxy-eicosa-(8E,10E,14Z)-trienoyl-CoA [endoplasmic reticulum] + AMP [endoplasmic reticulum] + PPi [endoplasmic reticulum] | several | - | ACSL1 | -
HMR_1202_REVNo5: (reversible) (No5) | 0.0095785 prot_Q9UKU0 [extracellular] + pmet_HMR_1202_REV [endoplasmic reticulum] → 5-oxo-12(S)-hydroxy-eicosa-(8E,10E,14Z)-trienoyl-CoA [endoplasmic reticulum] + AMP [endoplasmic reticulum] + PPi [endoplasmic reticulum] | several | - | ACSL6 | -
HMR_1202_REVNo6: (reversible) (No6) | 0.0095785 prot_Q9ULC5 [extracellular] + pmet_HMR_1202_REV [endoplasmic reticulum] → 5-oxo-12(S)-hydroxy-eicosa-(8E,10E,14Z)-trienoyl-CoA [endoplasmic reticulum] + AMP [endoplasmic reticulum] + PPi [endoplasmic reticulum] | several | - | ACSL5 | -
HMR_1195No2: (No2) | 2.1786e-05 prot_P20815 [extracellular] + pmet_HMR_1195 [endoplasmic reticulum] → 6,7-dihydro-5-oxo-12-epi-LTB4 [endoplasmic reticulum] + NADP+ [endoplasmic reticulum] | several | - | CYP3A5 | -
HMR_1195No3: (No3) | 5.3163e-06 prot_P11511 [extracellular] + pmet_HMR_1195 [endoplasmic reticulum] → 6,7-dihydro-5-oxo-12-epi-LTB4 [endoplasmic reticulum] + NADP+ [endoplasmic reticulum] | several | - | CYP19A1 | -
HMR_1195No4: (No4) | 2.1786e-05 prot_P04798 [extracellular] + pmet_HMR_1195 [endoplasmic reticulum] → 6,7-dihydro-5-oxo-12-epi-LTB4 [endoplasmic reticulum] + NADP+ [endoplasmic reticulum] | several | - | CYP1A1 | -
HMR_1195No5: (No5) | 2.1786e-05 prot_P24462 [extracellular] + pmet_HMR_1195 [endoplasmic reticulum] → 6,7-dihydro-5-oxo-12-epi-LTB4 [endoplasmic reticulum] + NADP+ [endoplasmic reticulum] | several | - | CYP3A7 | -
HMR_1195No6: (No6) | 2.1786e-05 prot_Q96SQ9 [extracellular] + pmet_HMR_1195 [endoplasmic reticulum] → 6,7-dihydro-5-oxo-12-epi-LTB4 [endoplasmic reticulum] + NADP+ [endoplasmic reticulum] | several | - | CYP2S1 | -
HMR_1195No7: (No7) | 0.0006065 prot_Q9HBI6 [extracellular] + pmet_HMR_1195 [endoplasmic reticulum] → 6,7-dihydro-5-oxo-12-epi-LTB4 [endoplasmic reticulum] + NADP+ [endoplasmic reticulum] | several | - | CYP4F11 | -
HMR_1195No8: (No8) | 2.1786e-05 prot_Q9HCS2 [extracellular] + pmet_HMR_1195 [endoplasmic reticulum] → 6,7-dihydro-5-oxo-12-epi-LTB4 [endoplasmic reticulum] + NADP+ [endoplasmic reticulum] | several | - | CYP4F12 | -
arm_HMR_1235: (arm) | 10,11-dihydro-LTB4 + H+ + NADPH + O2 → pmet_HMR_1235 | endoplasmic reticulum | - | CYP4F11 or CYP4F2 or CYP4F3 | -
HMR_1235No1: (No1) | 0.0006065 prot_Q9HBI6 [extracellular] + pmet_HMR_1235 [endoplasmic reticulum] → 20-OH-10,11-dihydro-LTB4 [endoplasmic reticulum] + H2O [endoplasmic reticulum] + NADP+ [endoplasmic reticulum] | several | - | CYP4F11 | -
arm_HMR_1237: (arm) | 20-OH-10,11-dihydro-LTB4 + H+ + NADPH + O2 → pmet_HMR_1237 | endoplasmic reticulum | - | CYP4F11 or CYP4F2 or CYP4F3 | -
HMR_1237No1: (No1) | 0.0006065 prot_Q9HBI6 [extracellular] + pmet_HMR_1237 [endoplasmic reticulum] → 10,11-dihydro-20-dihydroxy-LTB4 [endoplasmic reticulum] + H2O [endoplasmic reticulum] + NADP+ [endoplasmic reticulum] | several | - | CYP4F11 | -
arm_HMR_1239: (arm) | 10,11-dihydro-20-dihydroxy-LTB4 + H+ + NADPH + O2 → pmet_HMR_1239 | endoplasmic reticulum | - | CYP4F11 or CYP4F2 or CYP4F3 | -
HMR_1239No1: (No1) | 0.0006065 prot_Q9HBI6 [extracellular] + pmet_HMR_1239 [endoplasmic reticulum] → 10,11-dihydro-20-trihydroxy-LTB4 [endoplasmic reticulum] + H2O [endoplasmic reticulum] + NADP+ [endoplasmic reticulum] | several | - | CYP4F11 | -
HMR_1239No2: (No2) | 0.0006065 prot_P78329 [extracellular] + pmet_HMR_1239 [endoplasmic reticulum] → 10,11-dihydro-20-trihydroxy-LTB4 [endoplasmic reticulum] + H2O [endoplasmic reticulum] + NADP+ [endoplasmic reticulum] | several | - | CYP4F2 | -
HMR_1239No3: (No3) | 9.1075e-06 prot_Q08477 [extracellular] + pmet_HMR_1239 [endoplasmic reticulum] → 10,11-dihydro-20-trihydroxy-LTB4 [endoplasmic reticulum] + H2O [endoplasmic reticulum] + NADP+ [endoplasmic reticulum] | several | - | CYP4F3 | -
HMR_1237No2: (No2) | 0.0006065 prot_P78329 [extracellular] + pmet_HMR_1237 [endoplasmic reticulum] → 10,11-dihydro-20-dihydroxy-LTB4 [endoplasmic reticulum] + H2O [endoplasmic reticulum] + NADP+ [endoplasmic reticulum] | several | - | CYP4F2 | -
HMR_1237No3: (No3) | 9.1075e-06 prot_Q08477 [extracellular] + pmet_HMR_1237 [endoplasmic reticulum] → 10,11-dihydro-20-dihydroxy-LTB4 [endoplasmic reticulum] + H2O [endoplasmic reticulum] + NADP+ [endoplasmic reticulum] | several | - | CYP4F3 | -
HMR_1235No2: (No2) | 0.0006065 prot_P78329 [extracellular] + pmet_HMR_1235 [endoplasmic reticulum] → 20-OH-10,11-dihydro-LTB4 [endoplasmic reticulum] + H2O [endoplasmic reticulum] + NADP+ [endoplasmic reticulum] | several | - | CYP4F2 | -
HMR_1235No3: (No3) | 9.1075e-06 prot_Q08477 [extracellular] + pmet_HMR_1235 [endoplasmic reticulum] → 20-OH-10,11-dihydro-LTB4 [endoplasmic reticulum] + H2O [endoplasmic reticulum] + NADP+ [endoplasmic reticulum] | several | - | CYP4F3 | -
arm_HMR_1265: (arm) | 10,11-dihydro-LTB4-CoA + AMP + PPi → pmet_HMR_1265 | endoplasmic reticulum | - | ACSL4 or ACSL3 or SLC27A2 or ACSL1 or ACSL6 or ACSL5 | -
HMR_1265No1: (No1) | 0.00023148 prot_O60488 [extracellular] + pmet_HMR_1265 [endoplasmic reticulum] → 10,11-dihydro-LTB4 [endoplasmic reticulum] + ATP [endoplasmic reticulum] + CoA [endoplasmic reticulum] | several | - | ACSL4 | -
arm_HMR_1265_REV: (reversible) (arm) | 10,11-dihydro-LTB4 + ATP + CoA → pmet_HMR_1265_REV | endoplasmic reticulum | - | ACSL4 or ACSL3 or SLC27A2 or ACSL1 or ACSL6 or ACSL5 | -
HMR_1265_REVNo1: (reversible) (No1) | 0.0095785 prot_O60488 [extracellular] + pmet_HMR_1265_REV [endoplasmic reticulum] → 10,11-dihydro-LTB4-CoA [endoplasmic reticulum] + AMP [endoplasmic reticulum] + PPi [endoplasmic reticulum] | several | - | ACSL4 | -
HMR_1265_REVNo2: (reversible) (No2) | 0.0095785 prot_O95573 [extracellular] + pmet_HMR_1265_REV [endoplasmic reticulum] → 10,11-dihydro-LTB4-CoA [endoplasmic reticulum] + AMP [endoplasmic reticulum] + PPi [endoplasmic reticulum] | several | - | ACSL3 | -
HMR_1265_REVNo3: (reversible) (No3) | 0.0095785 prot_O14975 [extracellular] + pmet_HMR_1265_REV [endoplasmic reticulum] → 10,11-dihydro-LTB4-CoA [endoplasmic reticulum] + AMP [endoplasmic reticulum] + PPi [endoplasmic reticulum] | several | - | SLC27A2 | -
HMR_1265_REVNo4: (reversible) (No4) | 0.0095785 prot_P33121 [extracellular] + pmet_HMR_1265_REV [endoplasmic reticulum] → 10,11-dihydro-LTB4-CoA [endoplasmic reticulum] + AMP [endoplasmic reticulum] + PPi [endoplasmic reticulum] | several | - | ACSL1 | -
HMR_1265_REVNo5: (reversible) (No5) | 0.0095785 prot_Q9UKU0 [extracellular] + pmet_HMR_1265_REV [endoplasmic reticulum] → 10,11-dihydro-LTB4-CoA [endoplasmic reticulum] + AMP [endoplasmic reticulum] + PPi [endoplasmic reticulum] | several | - | ACSL6 | -
HMR_1265_REVNo6: (reversible) (No6) | 0.0095785 prot_Q9ULC5 [extracellular] + pmet_HMR_1265_REV [endoplasmic reticulum] → 10,11-dihydro-LTB4-CoA [endoplasmic reticulum] + AMP [endoplasmic reticulum] + PPi [endoplasmic reticulum] | several | - | ACSL5 | -
HMR_1265No2: (No2) | 0.00023148 prot_O95573 [extracellular] + pmet_HMR_1265 [endoplasmic reticulum] → 10,11-dihydro-LTB4 [endoplasmic reticulum] + ATP [endoplasmic reticulum] + CoA [endoplasmic reticulum] | several | - | ACSL3 | -
HMR_1265No3: (No3) | 0.00023148 prot_O14975 [extracellular] + pmet_HMR_1265 [endoplasmic reticulum] → 10,11-dihydro-LTB4 [endoplasmic reticulum] + ATP [endoplasmic reticulum] + CoA [endoplasmic reticulum] | several | - | SLC27A2 | -
HMR_1265No4: (No4) | 0.00023148 prot_P33121 [extracellular] + pmet_HMR_1265 [endoplasmic reticulum] → 10,11-dihydro-LTB4 [endoplasmic reticulum] + ATP [endoplasmic reticulum] + CoA [endoplasmic reticulum] | several | - | ACSL1 | -
HMR_1265No5: (No5) | 0.00023148 prot_Q9UKU0 [extracellular] + pmet_HMR_1265 [endoplasmic reticulum] → 10,11-dihydro-LTB4 [endoplasmic reticulum] + ATP [endoplasmic reticulum] + CoA [endoplasmic reticulum] | several | - | ACSL6 | -
HMR_1265No6: (No6) | 0.00023148 prot_Q9ULC5 [extracellular] + pmet_HMR_1265 [endoplasmic reticulum] → 10,11-dihydro-LTB4 [endoplasmic reticulum] + ATP [endoplasmic reticulum] + CoA [endoplasmic reticulum] | several | - | ACSL5 | -